MapMan bin: Chromatin organisation > DNA methylation > RNA-independent DNA methylation > BRAT1-BRP1 anti-silencing regulator complex > component BRAT1
Species: Setaria italica
Database: MapMan bin assignment (PLAZA 5.0)
Identifier: 12.5.2.6.1
Parent bin: Chromatin organisation > DNA methylation > RNA-independent DNA methylation > BRAT1-BRP1 anti-silencing regulator complex

Genes assigned to this bin (1):
- Seita.2G272400
